Carbohydrate-active enzymes of one genome, by CAZy family (locus or protein name [GenBank protein]).
Glycoside Hydrolases (GH) in 3 proteins; GlycosylTransferases (GT) in 2 proteins; Carbohydrate Esterases (CE) in 1 proteins; Carbohydrate-Binding Modules (CBM) in 1 proteins

GH13
  FOY71_00955 [QIN48377.1]
GH31
  FOY71_00830 [QIN48360.1]
GT2
  FOY71_00365 [QIN48281.1]
GTnc
  FOY71_03725 [QIN48795.1]
CE9
  FOY71_02335 (NagA) [QIN48578.1]
CBM34+GH13
  FOY71_00915 [QIN48375.1]

Name of this entry: Mycoplasma capricolum subsp. capripneumoniae C5.